One subsystem of AGORA2 Alistipes shahii ERR2221376, a genome-scale metabolic model of Alistipes shahii ERR2221376, version 2.01: 15 reactions and 12 genes.

1. aconitase (half-reaction A, Citrate hydro-lyase), EC 4.2.1.3
   Citrate <-> cis-Aconitate + Water  (cytosol)
   MetaNetX MNXR443

2. aconitase (half-reaction B, Isocitrate hydro-lyase), EC 4.2.1.3
   cis-Aconitate + Water <-> Isocitrate  (cytosol)
   MetaNetX MNXR30609

3. isocitrate dehydrogenase NAD, EC 1.1.1.41
   Isocitrate + Nicotinamide adenine dinucleotide <-> 2-Oxoglutarate + Carbon dioxide + Nicotinamide adenine dinucleotide - reduced  (cytosol)
   MetaNetX MNXR31728

4. isocitrate dehydrogenase (NADP), EC 1.1.1.42
   Isocitrate + Nicotinamide adenine dinucleotide phosphate <-> 2-Oxoglutarate + Carbon dioxide + Nicotinamide adenine dinucleotide phosphate - reduced  (cytosol)

5. 2-oxoglutarate synthase (rev), EC 1.2.7.3
   Carbon dioxide + Reduced ferredoxin + Succinyl-CoA <-> 2-Oxoglutarate + Coenzyme A + Oxidized ferredoxin + proton  (cytosol)
   Genes: (ERR2221376.contigs.RAST.CDS.1815 or ERR2221376.contigs.RAST.CDS.1234) or ERR2221376.contigs.RAST.CDS.1232 or (ERR2221376.contigs.RAST.CDS.1814 or ERR2221376.contigs.RAST.CDS.1233) or ERR2221376.contigs.RAST.CDS.1235
   MetaNetX MNXR84838

6. Oxaloacetate synthase, reversible, EC 2.3.3.1, 2.3.3.3, 4.1.3.7
   Citrate + Coenzyme A + proton <-> Acetyl-CoA + Water + Oxaloacetate  (cytosol)
   MetaNetX MNXR1298

7. Malate Dehydrogenase, EC 1.1.1.299, 1.1.1.37
   L-malate + Nicotinamide adenine dinucleotide <-> proton + Nicotinamide adenine dinucleotide - reduced + Oxaloacetate  (cytosol)
   Genes: ERR2221376.contigs.RAST.CDS.2632 or ERR2221376.contigs.RAST.CDS.2781
   Rhea 21435; KEGG R00342; MetaNetX MNXR101439

8. phosphoenolpyruvate carboxykinase, EC 4.1.1.49
   ATP + Oxaloacetate <-> ADP + Carbon dioxide + Phosphoenolpyruvate  (cytosol)
   Genes: ERR2221376.contigs.RAST.CDS.3271
   MetaNetX MNXR4383

9. succinate dehyrdogenase, EC 1.3.99.1
   Flavin adenine dinucleotide reduced + Ubiquinone-8 <-> Flavin adenine dinucleotide oxidized + Ubiquinol-8  (cytosol)
   Genes: ERR2221376.contigs.RAST.CDS.2108 and ERR2221376.contigs.RAST.CDS.2107
   MetaNetX MNXR84240

10. fumarate reductase, EC 1.3.99.1
   Fumarate + Menaquinol 8 -> Menaquinone 8 + Succinate  (cytosol)
   Genes: ERR2221376.contigs.RAST.CDS.2108 or (ERR2221376.contigs.RAST.CDS.2108 and ERR2221376.contigs.RAST.CDS.2107)
   MetaNetX MNXR26704

11. succinate dehydrogenase, EC 1.3.5.2
   Flavin adenine dinucleotide oxidized + Succinate <-> Flavin adenine dinucleotide reduced + Fumarate  (cytosol)
   Genes: ERR2221376.contigs.RAST.CDS.2107 and ERR2221376.contigs.RAST.CDS.2108 and unknown gene
   MetaNetX MNXR82874

12. fumarate reductase, EC 1.3.99.1
   2-Demethylmenaquinol 8 + Fumarate -> 2-Demethylmenaquinone 8 + Succinate  (cytosol)
   Genes: ERR2221376.contigs.RAST.CDS.2108 or (ERR2221376.contigs.RAST.CDS.2108 and ERR2221376.contigs.RAST.CDS.2107)
   MetaNetX MNXR69006

13. succinate dehydrogenase (irreversible), EC 1.3.5.2
   Ubiquinone-8 + Succinate -> Fumarate + Ubiquinol-8  (cytosol)
   Genes: ERR2221376.contigs.RAST.CDS.2108 or (ERR2221376.contigs.RAST.CDS.2107 and ERR2221376.contigs.RAST.CDS.2108)
   MetaNetX MNXR69008

14. fumarate reductase, EC 1.3.99.1
   Fumarate + Ubiquinol-8 -> Ubiquinone-8 + Succinate  (cytosol)

15. Fumarase, EC 4.2.1.2
   Fumarate + Water <-> L-malate  (cytosol)
   Genes: ERR2221376.contigs.RAST.CDS.2786
   Rhea 12463; KEGG R01082; MetaNetX MNXR99705

Subsystem: Citric acid cycle